A KEGG organism pathway
Organism: Parabacteroides faecis (Prokaryotes > Bacteria > Bacteroidota > Parabacteroides)
Derived from the reference map by orthology, which does not show that the pathway is active here.

[Reactions]
  L-Glutamate => L-Glutamyl 5-phosphate. ATP + L-Glutamate <=> ADP + L-Glutamyl 5-phosphate (R00239, EC 2.7.2.11). Catalysed by glutamate 5-kinase: proB (NXY11_00155).
  L-Glutamyl 5-phosphate => L-Glutamate 5-semialdehyde. L-Glutamate 5-semialdehyde + Orthophosphate + NADP+ <=> L-Glutamyl 5-phosphate + NADPH + H+ (R03313, EC 1.2.1.41). Catalysed by glutamate-5-semialdehyde dehydrogenase: NXY11_00150.

This pathway is Carbapenem biosynthesis - Parabacteroides faecis.
KEGG pathway pfai00332
Class: Metabolism > Biosynthesis of other secondary metabolites
